Organism: Mus musculus (translated from human by orthology)

Regulation collected from pathway and interaction resources:
Crem (cAMP-responsive element modulator) regulates transcription of [this gene product] [TRRUST; PMID 16687568]
Nfic (Nuclear factor 1 C-type) induces transcription of [this gene product] [TRRUST; PMID 16565071]
Binding partners, no direction known: Atosb [HuRI, IntAct; PMID 21516116, 31515488, 32296183]; Banp [HINT, HuRI; PMID 26871637]; Coil [HPRD, SPIKE; PMID 16713569]; Creb1 [HPRD, Lit-BM-17, SPIKE; PMID 11046156, 16713569]; Dnal4 [HPRD, HuRI, IntAct, SPIKE; PMID 16189514, 21516116, 31515488, 32296183, 16713569]; Fhl2 [HPRD, SPIKE; PMID 11046156, 16713569]; Kif17 [HPRD, SPIKE, Wang; PMID 12493914, 16713569]; Scnm1 [HINT, HuRI, IntAct; PMID 33961781, 32296183]; Znf131 [HINT, HuRI, IntAct; PMID 33961781, 32296183]

Target: Fhl5
Identifier: Q9WTX7
Protein name: Four and a half LIM domains protein 5